Thiamine metabolism - Acidovorax facilis
KEGG pathway afac00730
Organism: Acidovorax facilis (Prokaryotes > Bacteria > Betaproteobacteria > Acidovorax)
Derived from the reference map by orthology, which does not show that the pathway is active here.
Only part of this genome's gene assignments is listed here.
Class: Metabolism > Metabolism of cofactors and vitamins

[Reactions]
  Aminoimidazole ribotide => 4-Amino-2-methyl-5-(phosphooxymethyl)pyrimidine. Aminoimidazole ribotide + S-Adenosyl-L-methionine <=> 4-Amino-2-methyl-5-(phosphooxymethyl)pyrimidine + 5'-Deoxyadenosine + L-Methionine + Formate + CO (R03472, EC 4.1.99.17). Catalysed by phosphomethylpyrimidine synthase: thiC (ACN9MJ_04550).
  Thiamin monophosphate => Thiamin diphosphate. ATP + Thiamin monophosphate <=> ADP + Thiamin diphosphate (R00617, EC 2.7.4.16). Catalysed by thiamine-monophosphate kinase: thiL (ACN9MJ_23080).
  Thiamin monophosphate => Thiamine. Thiamin monophosphate + H2O <=> Thiamine + Orthophosphate (R02135, EC 3.1.3.100). Catalysed by ribosome biogenesis GTPase / thiamine phosphate phosphatase: rsgA (ACN9MJ_19160).
  Thiamin diphosphate => Thiamin monophosphate. Thiamin diphosphate + H2O <=> Thiamin monophosphate + Orthophosphate (R00615, EC 3.6.1.-). Catalysed by ribosome biogenesis GTPase / thiamine phosphate phosphatase: rsgA.
